NADH dehydrogenase in Candidatus Formimonas warabiya DCMF

Genome GCF_002777255.1 (Clostridia); 14 of 15 orthologous groups present.

- NuoB, NADH:ubiquinone oxidoreductase 20 kD subunit (chain B) or related Fe-S oxidoreductase (COG0377; EC 7.1.1.2): DCMF_RS27680 (WP_148137437.1, 169 aa)
  a ubiquinone + NADH + 5 H(+)(in) = a ubiquinol + NAD(+) + 4 H(+)(out)
- NuoD, NADH:ubiquinone oxidoreductase 49 kD subunit (chain D) (COG0649; EC 7.1.1.2): DCMF_RS27690 (WP_148137439.1, 365 aa)
  a ubiquinone + NADH + 5 H(+)(in) = a ubiquinol + NAD(+) + 4 H(+)(out)
- NuoK, NADH:ubiquinone oxidoreductase subunit 11 or 4L (chain K) (COG0713; EC 7.1.1.2): DCMF_RS27710 (WP_148137443.1, 102 aa)
  a ubiquinone + NADH + 5 H(+)(in) = a ubiquinol + NAD(+) + 4 H(+)(out)
- NuoA, NADH:ubiquinone oxidoreductase subunit 3 (chain A) (COG0838; EC 7.1.1.2): DCMF_RS27675 (WP_148137436.1, 118 aa)
  a ubiquinone + NADH + 5 H(+)(in) = a ubiquinol + NAD(+) + 4 H(+)(out)
- NuoJ, NADH:ubiquinone oxidoreductase subunit 6 (chain J) (COG0839; EC 7.1.1.2): DCMF_RS27705 (WP_148137442.1, 172 aa)
  a ubiquinone + NADH + 5 H(+)(in) = a ubiquinol + NAD(+) + 4 H(+)(out)
- NuoC, NADH:ubiquinone oxidoreductase 27 kD subunit (chain C) (COG0852; EC 7.1.1.2): DCMF_RS27685 (WP_148137438.1, 149 aa)
  a ubiquinone + NADH + 5 H(+)(in) = a ubiquinol + NAD(+) + 4 H(+)(out)
- NuoH, NADH:ubiquinone oxidoreductase subunit 1 (chain H) (COG1005; EC 7.1.1.2): DCMF_RS27695 (WP_148137440.1, 349 aa)
  a ubiquinone + NADH + 5 H(+)(in) = a ubiquinol + NAD(+) + 4 H(+)(out)
- NuoN, NADH:ubiquinone oxidoreductase subunit 2 (chain N) (COG1007; EC 7.1.1.2): DCMF_RS27725 (WP_148137446.1, 475 aa)
  a ubiquinone + NADH + 5 H(+)(in) = a ubiquinol + NAD(+) + 4 H(+)(out)
- NuoM, NADH:ubiquinone oxidoreductase subunit 4 (chain M) (COG1008; EC 7.1.1.2): DCMF_RS27720 (WP_148137445.1, 502 aa)
  a ubiquinone + NADH + 5 H(+)(in) = a ubiquinol + NAD(+) + 4 H(+)(out)
- NuoL, Membrane H+-translocase/NADH:ubiquinone oxidoreductase subunit 5 (chain L)/Multisubunit Na+/H+ antiporter, MnhA subunit (COG1009; EC 7.1.1.2): DCMF_RS27715 (WP_148137444.1, 634 aa)
  a ubiquinone + NADH + 5 H(+)(in) = a ubiquinol + NAD(+) + 4 H(+)(out)
- NuoG, NADH dehydrogenase/NADH:ubiquinone oxidoreductase 75 kD subunit (chain G) (COG1034; EC 7.1.1.2): DCMF_RS01535 (WP_148132800.1, 208 aa), DCMF_RS09510 (WP_148134215.1, 226 aa)
  a ubiquinone + NADH + 5 H(+)(in) = a ubiquinol + NAD(+) + 4 H(+)(out)
- NuoI, Formate hydrogenlyase subunit 6/NADH:ubiquinone oxidoreductase 23 kD subunit (chain I) (COG1143; EC 7.1.1.2): DCMF_RS00970 (WP_148132696.1, 404 aa), DCMF_RS07350 (WP_148133830.1, 330 aa), DCMF_RS10445 (WP_148134377.1, 378 aa), DCMF_RS10480 (WP_148134384.1, 315 aa), DCMF_RS18405 (WP_148135766.1, 87 aa), DCMF_RS27700 (WP_148137441.1, 142 aa), DCMF_RS28600 (WP_148137600.1, 430 aa)
  a ubiquinone + NADH + 5 H(+)(in) = a ubiquinol + NAD(+) + 4 H(+)(out)
- NuoF, NADH:ubiquinone oxidoreductase, NADH-binding 51 kD subunit (chain F) (COG1894; EC 7.1.1.2): DCMF_RS01540 (WP_148132801.1, 640 aa), DCMF_RS01635 (WP_148132818.1, 407 aa), DCMF_RS03890 (WP_148133210.1, 583 aa), DCMF_RS14070 (WP_148135003.1, 409 aa), DCMF_RS30210 (WP_269467158.1, 909 aa)
  a ubiquinone + NADH + 5 H(+)(in) = a ubiquinol + NAD(+) + 4 H(+)(out)
- NuoE, NADH:ubiquinone oxidoreductase 24 kD subunit (chain E) (COG1905; EC 7.1.1.2): DCMF_RS01545 (WP_148132802.1, 156 aa), DCMF_RS01640 (WP_148132819.1, 148 aa), DCMF_RS03885 (WP_148133209.1, 175 aa), DCMF_RS07675 (WP_148133887.1, 159 aa), DCMF_RS14075 (WP_148135004.1, 148 aa)
  a ubiquinone + NADH + 5 H(+)(in) = a ubiquinol + NAD(+) + 4 H(+)(out)
Not found in this genome: NDUFA12 (COG3761)
